Organism: Thermacetogenium phaeum DSM 12270, genome GCF_000305935.1 (Clostridia); 2 of 5 orthologous groups of one pathway present.

- XapA, Purine nucleoside phosphorylase (COG0005; EC 2.4.2.1): TPH_RS05090 (WP_015050122.1, 270 aa)
  (1) a purine D-ribonucleoside + phosphate = a purine nucleobase + alpha-D-ribose 1-phosphate. (2) a purine 2'-deoxy-D-ribonucleoside + phosphate = a purine nucleobase + 2-deoxy-alpha-D-ribose 1-phosphate
- HptA, Hypoxanthine-guanine phosphoribosyltransferase (COG0634; EC 2.4.2.8): TPH_RS04215 (WP_015049951.1, 187 aa)
  IMP + diphosphate = hypoxanthine + 5-phospho-alpha-D-ribose 1-diphosphate
Not found in this genome: DeoD (COG0813), Apt (COG0503), Hpt1 (COG2236)

Pathway or system: Purine salvage.
